Organism: Glaesserella australis. Proteins placed by automatic annotation (unreviewed entries).

Member: acyl phosphate:glycerol-3-phosphate acyltransferase (EC 2.3.1.275). Genes: plsY (C5N92_05335, A0A328C0U7)
  an acyl phosphate + sn-glycerol 3-phosphate = a 1-acyl-sn-glycero-3-phosphate + phosphate [RHEA:34075]
Member: phosphate acyltransferase (EC 2.3.1.274). Genes: plsX (C5N92_05960, A0A328BWZ4)
  a fatty acyl-[ACP] + phosphate = an acyl phosphate + holo-[ACP] [RHEA:42292]

Pathway: phospholipid metabolism (lipid metabolism) in Glaesserella australis.
